Alternate Carbon Metabolism in Gracilibacillus ureilyticus CGMCC 1 7727
Subsystem of EMBL GEMs Gracilibacillus ureilyticus CGMCC 1 7727, a genome-scale metabolic model of Gracilibacillus ureilyticus CGMCC 1 7727. It holds 88 reactions and 88 genes.
The model file names no subsystems; reactions are grouped by the subsystem or pathway that their identifiers have in BiGG, VMH, KEGG or MetaCyc, so a group may be only a fragment of its pathway.

1. 2-dehydro-D-gluconate reductase (NADH) (2DGLCNRx)
   H+ + NADH + 2-Dehydro-D-gluconate → D-Gluconate + NAD+  (cytosol)
   Genes: WP_089742083.1

2. 5-dehydro-D-gluconate reductase (5DGLCNR), EC 1.1.1.69
   5-Dehydro-D-gluconate + H+ + NADPH ⇌ D-Gluconate + NADP+  (cytosol)
   Genes: WP_089740092.1 or WP_089740172.1

3. Gluconokinase (GNK), EC 2.7.1.12
   ATP + D-Gluconate → 6-Phospho-D-gluconate + ADP + H+  (cytosol)
   Genes: WP_089740093.1

4. 2-dehydro-D-gluconate reductase (NADPH) (2DGLCNRy), EC 1.1.1.215
   H+ + NADPH + 2-Dehydro-D-gluconate → D-Gluconate + NADP+  (cytosol)
   Genes: WP_089742083.1

5. Arbutin 6-phosphate glucohydrolase (AB6PGH), EC 3.2.1.86
   Arbutin 6-phosphate + H2O → D-Glucose 6-phosphate + Hydroquinone  (cytosol)
   Genes: WP_089741730.1 or WP_089742325.1

6. Phosphoglucomutase (PGMT), EC 5.4.2.5
   D-Glucose 1-phosphate ⇌ D-Glucose 6-phosphate  (cytosol)
   Genes: WP_089739447.1

7. Aldehyde dehydrogenase (butanal, NAD) (ALDD4)
   Butanal + H2O + NAD+ → Butyrate (n-C4:0) + 2 H+ + NADH  (cytosol)
   Genes: WP_089743135.1

8. N-acetyl-D-mannosamine kinase (AMANK), EC 2.7.1.60
   N-Acetyl-D-mannosamine + ATP → N-Acetyl-D-mannosamine 6-phosphate + ADP + H+  (cytosol)
   Genes: WP_089741075.1

9. N-acetylmannosamine 6-phosphate epimerase (AMANAPEr), EC 5.1.3.9
   N-Acetyl-D-mannosamine 6-phosphate ⇌ N-Acetyl-D-glucosamine 6-phosphate  (cytosol)

10. N-acetylglucosamine-6-phosphate deacetylase (AGDC), EC 3.5.1.25
   N-Acetyl-D-glucosamine 6-phosphate + H2O → Acetate + D-Glucosamine 6-phosphate  (cytosol)
   Genes: WP_089739648.1

11. Glucosamine-6-phosphate deaminase (G6PDA), EC 3.5.99.6
   D-Glucosamine 6-phosphate + H2O → D-Fructose 6-phosphate + Ammonium  (cytosol)
   Genes: WP_089739646.1

12. D-fructose 6-phosphate phosphatase (F6PP)
   D-Fructose 6-phosphate + H2O → D-Fructose + Phosphate  (cytosol)
   Genes: WP_089739408.1 or WP_089739955.1 or WP_089740381.1

13. Hexokinase (D-fructose:ATP) (HEX7), EC 2.7.1.4
   ATP + D-Fructose → ADP + D-Fructose 6-phosphate + H+  (cytosol)
   Genes: WP_089741878.1 or WP_089742998.1 or WP_089743405.1

14. Mannitol-1-phosphate 5-dehydrogenase (M1PD), EC 1.1.1.17
   D-Mannitol 1-phosphate + NAD+ ⇌ D-Fructose 6-phosphate + H+ + NADH  (cytosol)
   Genes: WP_089740080.1

15. Mannose-6-phosphate isomerase (MAN6PI), EC 5.3.1.8
   D-Mannose 6-phosphate ⇌ D-Fructose 6-phosphate  (cytosol)
   Genes: WP_089743175.1

16. Sorbitol-6-phosphate dehydrogenase (SBTPD), EC 1.1.1.140
   NAD+ + D-Sorbitol 6-phosphate ⇌ D-Fructose 6-phosphate + H+ + NADH  (cytosol)
   Genes: WP_089738179.1

17. Xylose isomerase (XYLI2), EC 5.3.1.5
   D-Glucose ⇌ D-Fructose  (cytosol)
   Genes: WP_089740176.1

18. L-fucose isomerase (ARABDI), EC 5.3.1.3
   D Arabinose ⇌ D-Ribulose  (cytosol)
   Genes: WP_089738043.1 or WP_089742479.1

19. L-arabinose isomerase (ARAI), EC 5.3.1.4
   L-Arabinose ⇌ L-Ribulose  (cytosol)
   Genes: WP_089739308.1

20. L-ribulokinase (L-ribulose) (RBK_L1), EC 2.7.1.16
   ATP + L-Ribulose → ADP + H+ + L-Ribulose 5-phosphate  (cytosol)
   Genes: WP_089740265.1

21. L-ribulose-phosphate 4-epimerase (RBP4E), EC 5.1.3.4
   L-Ribulose 5-phosphate ⇌ D-Xylulose 5-phosphate  (cytosol)
   Genes: WP_089739306.1 or WP_089742483.1

22. Arginine deiminase (ARGDr), EC 3.5.3.6
   L-Arginine + H2O → L-Citrulline + Ammonium  (cytosol)
   Genes: WP_089740371.1

23. 6-phospho-beta-glucosidase (BGLA1)
   H2O + 6pgg c → D-Glucose 6-phosphate + D-Glucose  (cytosol)
   Genes: WP_089742325.1

24. 3,5-cyclic-nucleotide phosphodiesterase (CDGUNPD)
   H2O + Cyclic diguanosine monophosphate → H+ + 5-Phosphoguanylyl(3->5)guanosine  (cytosol)
   Genes: WP_089738783.1 or WP_089739594.1 or WP_089739969.1 or WP_089740325.1 or WP_089740412.1 or WP_089740931.1 or WP_089742383.1 or WP_089742840.1

25. 2,4-dihydroxyhept-2-ene-1,7-dioic acid aldolase (DHEDAA), EC 4.1.2.52
   2,4-Dihydroxyhept-2-enedioate → Pyruvate + Succinic semialdehyde  (cytosol)

26. 2-dehydro-3-deoxy-6-phosphogalactonate aldolase (DDPGALA), EC 4.1.2.55
   2-Dehydro-3-deoxy-D-galactonate 6-phosphate ⇌ Glyceraldehyde 3-phosphate + Pyruvate  (cytosol)

27. Tagatose-bisphosphate aldolase (TGBPA), EC 4.1.2.40
   D-Tagatose 1,6-biphosphate ⇌ Dihydroxyacetone phosphate + Glyceraldehyde 3-phosphate  (cytosol)

28. Alkaline phosphatase (ALKP), EC 3.1.3.2
   Dihydroxyacetone phosphate + H2O → Dihydroxyacetone + Phosphate  (cytosol)
   Genes: WP_089744377.1

29. L-fuculose 1-phosphate aldolase (FCLPA), EC 4.1.2.17
   L-Fuculose 1-phosphate ⇌ Dihydroxyacetone phosphate + L-Lactaldehyde  (cytosol)
   Genes: WP_089739946.1

30. Rhamnulose-1-phosphate aldolase (RMPA), EC 4.1.2.19
   L-Rhamnulose 1-phosphate ⇌ Dihydroxyacetone phosphate + L-Lactaldehyde  (cytosol)
   Genes: WP_089743416.1

31. Lactaldehyde dehydrogenase (LCADi), EC 1.2.1.22
   H2O + L-Lactaldehyde + NAD+ → 2 H+ + L-Lactate + NADH  (cytosol)
   Genes: WP_089743135.1

32. Lacaldehyde reductase (S-propane-1,2-diol forming) (LCARS), EC 1.1.1.77
   H+ + L-Lactaldehyde + NADH ⇌ (S)-Propane-1,2-diol + NAD+  (cytosol)

33. Deoxyribokinase (DRBK), EC 2.7.1.15
   ATP + Deoxyribose → 2-Deoxy-D-ribose 5-phosphate + ADP + H+  (cytosol)
   Genes: WP_089738982.1

34. Deoxyribose-phosphate aldolase (DRPA), EC 4.1.2.4
   2-Deoxy-D-ribose 5-phosphate → Acetaldehyde + Glyceraldehyde 3-phosphate  (cytosol)
   Genes: WP_089738660.1

35. Aldehyde dehydrogenase (acetaldehyde, NAD) (ALDD2x), EC 1.2.1.5
   Acetaldehyde + H2O + NAD+ → Acetate + 2 H+ + NADH  (cytosol)
   Genes: WP_089743135.1 or WP_089743838.1

36. Phosphopentomutase 2 (deoxyribose) (PPM2), EC 5.4.2.7
   2-Deoxy-D-ribose 1-phosphate ⇌ 2-Deoxy-D-ribose 5-phosphate  (cytosol)
   Genes: WP_089738445.1

37. D(-)-tartrate dehydratase (DTARTD), EC 4.2.1.81
   D-tartrate → H2O + Oxaloacetate  (cytosol)
   Genes: WP_089738886.1

38. L-fucose isomerase (FCI), EC 5.3.1.3
   L-Fucose ⇌ L-fuculose  (cytosol)
   Genes: WP_089742479.1

39. L-fuculokinase (FCLK), EC 2.7.1.51
   ATP + L-fuculose → ADP + L-Fuculose 1-phosphate + H+  (cytosol)

40. Beta-fructofuranosidase (FFSD), EC 3.2.1.26
   H2O + Sucrose 6-phosphate → D-Fructose + D-Glucose 6-phosphate  (cytosol)
   Genes: WP_089743142.1 or WP_089743406.1

41. Fructose-1-phosphate kinase (FRUK), EC 2.7.1.56
   ATP + D-Fructose 1-phosphate → ADP + D-Fructose 1,6-bisphosphate + H+  (cytosol)
   Genes: WP_089739197.1

42. Galactonate dehydratase (GALCTND), EC 4.2.1.6
   D-Galactonate → 2-Dehydro-3-deoxy-D-galactonate + H2O  (cytosol)
   Genes: WP_089741594.1

43. 2-dehydro-3-deoxygalactonokinase (DDGALK), EC 2.7.1.58
   2-Dehydro-3-deoxy-D-galactonate + ATP → 2-Dehydro-3-deoxy-D-galactonate 6-phosphate + ADP + H+  (cytosol)

44. A-galactosidase (melibiose) (GALS3), EC 3.2.1.22
   H2O + Melibiose → D-Galactose + D-Glucose  (cytosol)
   Genes: WP_089738988.1 or WP_089740123.1 or WP_089740206.1 or WP_089740627.1 or WP_089741537.1 or WP_089741539.1

45. Galactokinase (GALKr), EC 2.7.1.6
   ATP + D-Galactose ⇌ ADP + Alpha-D-Galactose 1-phosphate + H+  (cytosol)
   Genes: WP_089741578.1

46. Galactitol-1-phosphate dehydrogenase (GLTPD), EC 1.1.1.251, 1.1.1.
   Galactitol 1-phosphate + NAD+ ⇌ H+ + NADH + D-Tagatose 6-phosphate  (cytosol)
   Genes: WP_089742245.1

47. Phosphofructokinase (PFK_2), EC 2.7.1.56
   ATP + D-Tagatose 6-phosphate → ADP + H+ + D-Tagatose 1,6-biphosphate  (cytosol)
   Genes: WP_089742692.1

48. Glucuronate isomerase (D-glucuronate) (GUI1), EC 5.3.1.12
   D-Glucuronate ⇌ D-Fructuronate  (cytosol)
   Genes: WP_089739381.1

49. Mannonate oxidoreductase (MANAO), EC 1.1.1.57
   D-Mannonate + NAD+ ⇌ D-Fructuronate + H+ + NADH  (cytosol)

50. Glucuronate isomerase (D-galacturonate) (GUI2), EC 5.3.1.12
   D-Galacturonate ⇌ D-Tagaturonate  (cytosol)
   Genes: WP_089739381.1

51. Hydroxypyruvate reductase (NADH) (HPYRRx), EC 1.1.1.81
   H+ + Hydroxypyruvate + NADH → (R)-Glycerate + NAD+  (cytosol)
   Genes: WP_089738796.1 or WP_089742083.1

52. Hydroxypyruvate reductase (NADPH) (HPYRRy), EC 1.1.1.81
   H+ + Hydroxypyruvate + NADPH → (R)-Glycerate + NADP+  (cytosol)
   Genes: WP_089738796.1 or WP_089742083.1

53. Ketoinositol reductase (INOSR)
   Myo-Inositol + NADP+ ⇌ H+ + NADPH + 2-Inosose  (cytosol)
   Genes: WP_089742583.1 or WP_089743487.1

54. B-galactosidase (LACZ), EC 3.2.1.23
   H2O + Lactose → D-Galactose + D-Glucose  (cytosol)
   Genes: WP_089740190.1 or WP_089741588.1 or WP_089741607.1

55. 2-methylcitrate dehydratase (MCITD), EC 4.2.1.79
   2-Methylcitrate → Cis-2-Methylaconitate + H2O  (cytosol)

56. 2-methylisocitrate dehydratase (MICITDr), EC 4.2.1.99
   Cis-2-Methylaconitate + H2O ⇌ Methylisocitrate  (cytosol)
   Genes: WP_089742045.1

57. Maltodextrin glucosidase (maltoheptaose) (MLTG5), EC 3.2.1.20
   H2O + Maltoheptaose → D-Glucose + Maltohexaose  (cytosol)
   Genes: WP_089738988.1 or WP_089740206.1

58. Maltodextrin glucosidase (maltohexaose) (MLTG4), EC 3.2.1.20
   H2O + Maltohexaose → D-Glucose + Maltopentaose  (cytosol)
   Genes: WP_089738988.1 or WP_089740206.1

59. Maltodextrin glucosidase (maltopentaose) (MLTG3), EC 3.2.1.74
   H2O + Maltopentaose → D-Glucose + Maltotetraose  (cytosol)
   Genes: WP_089738988.1 or WP_089740206.1

60. Maltodextrin glucosidase (maltotetraose) (MLTG2)
   H2O + Maltotetraose → D-Glucose + Maltotriose  (cytosol)
   Genes: WP_089738988.1 or WP_089740206.1

61. Maltodextrin glucosidase (maltotriose) (MLTG1), EC 3.2.1.20
   H2O + Maltotriose → D-Glucose + Maltose  (cytosol)
   Genes: WP_089738988.1 or WP_089740206.1

62. Maltose trehalose isomerase (MTI), EC 5.4.99.16
   Trehalose ⇌ Maltose  (cytosol)

63. D-mannonate hydrolyase (MNNH), EC 4.2.1.8
   D-Mannonate → 2-Dehydro-3-deoxy-D-gluconate + H2O  (cytosol)
   Genes: WP_089740171.1

64. 2-dehydro-3-deoxygluconokinase (DDGLK), EC 2.7.1.45
   2-Dehydro-3-deoxy-D-gluconate + ATP → 2-Dehydro-3-deoxy-D-gluconate 6-phosphate + ADP + H+  (cytosol)
   Genes: WP_089739368.1 or WP_089741592.1

65. 3-oxoacid CoA-transferase (Succinyl-CoA: 3-methylbutanoate) (OCOAT2r)
   Succinyl-CoA + 3-Methylbutanoic acid ⇌ Succinate + Isovaleryl-CoA  (cytosol)

66. 4-methyl-2-oxopentaoate dehydrogenase (ferredoxin) (VOR1b)
   4-Methyl-2-oxopentanoate + CoA + Ferredoxin (oxidized form 4:2) ⇌ CO2 + H+ + Isovaleryl-CoA + Ferredoxin (reduced form 4:2)  (cytosol)

67. 3-methyl-2-oxopentanoate dehydrogenase (ferredoxin) (VOR3b)
   (S)-3-Methyl-2-oxopentanoate + CoA + Ferredoxin (oxidized form 4:2) ⇌ CO2 + H+ + 2-Methylbutanoyl-CoA + Ferredoxin (reduced form 4:2)  (cytosol)

68. Phenylacetate-CoA ligase (PACCOAL), EC 6.2.1.30
   ATP + CoA + Phenylacetic acid → AMP + Phenylacetyl-CoA + Diphosphate  (cytosol)
   Genes: WP_089743346.1

69. Phosphoglycolate phosphatase (PGLYCP), EC 3.1.3.18
   2-Phosphoglycolate + H2O → Glycolate + Phosphate  (cytosol)
   Genes: WP_089738144.1 or WP_089741070.1 or WP_089742781.1 or WP_089742882.1 or WP_089743365.1

70. Phosphomannomutase (PMANM), EC 5.4.2.8
   D-Mannose 1-phosphate ⇌ D-Mannose 6-phosphate  (cytosol)
   Genes: WP_089741477.1

71. Mannose 6-phosphate phosphatase (MN6PP)
   H2O + D-Mannose 6-phosphate → D-Mannose + Phosphate  (cytosol)
   Genes: WP_089739408.1 or WP_089739955.1 or WP_089740339.1 or WP_089740381.1

72. Hexokinase (D-mannose:ATP) (HEX4), EC 2.7.1.7
   ATP + D-Mannose → ADP + H+ + D-Mannose 6-phosphate  (cytosol)

73. Phosphopentomutase (PPM), EC 5.4.2, 5.4.2.2, 5.4.2.7
   Alpha-D-Ribose 1-phosphate ⇌ Alpha-D-Ribose 5-phosphate  (cytosol)
   Genes: WP_089738445.1

74. Ribose 5-phosphate phosphatase (R5PP)
   H2O + Alpha-D-Ribose 5-phosphate → Phosphate + D-Ribose  (cytosol)
   Genes: WP_089739408.1 or WP_089739955.1 or WP_089740381.1

75. Ribokinase (RBK), EC 2.7.1.15
   ATP + D-Ribose → ADP + H+ + Alpha-D-Ribose 5-phosphate  (cytosol)
   Genes: WP_089738982.1

76. Phosphate acetyltransferase (PTA2), EC 2.3.1.8
   Phosphate + Propanoyl-CoA → CoA + Propanoyl phosphate  (cytosol)
   Genes: WP_089741452.1

77. Propionate kinase (PPAKr), EC 2.7.2.15
   ADP + Propanoyl phosphate ⇌ ATP + Propionate (n-C3:0)  (cytosol)
   Genes: WP_089742663.1

78. L-rhamnose isomerase (RMI), EC 5.3.1.14
   L-Rhamnose ⇌ L-Rhamnulose  (cytosol)
   Genes: WP_089738177.1

79. Rhamnulokinase (RMK), EC 2.7.1.5
   ATP + L-Rhamnulose → ADP + H+ + L-Rhamnulose 1-phosphate  (cytosol)
   Genes: WP_089738175.1 or WP_089742481.1

80. Sucrose hydrolyzing enzyme (SUCR), EC 3.2.1.48
   H2O + Sucrose → D-Fructose + D-Glucose  (cytosol)
   Genes: WP_089743406.1

81. Trehalose-6-phosphate hydrolase (TRE6PH), EC 3.2.1.93
   H2O + Alpha,alpha'-Trehalose 6-phosphate → D-Glucose 6-phosphate + D-Glucose  (cytosol)
   Genes: WP_089739252.1

82. UDPglucose 4-epimerase (UDPG4E), EC 5.1.3.2
   UDPglucose ⇌ UDPgalactose  (cytosol)
   Genes: WP_089740640.1 or WP_089740827.1 or WP_089740831.1 or WP_089741580.1

83. Xylose isomerase (XYLI1), EC 5.3.1.5
   D-Xylose ⇌ D-Xylulose  (cytosol)
   Genes: WP_089740176.1

84. Xylulokinase (XYLK), EC 2.7.1.17
   ATP + D-Xylulose → ADP + H+ + D-Xylulose 5-phosphate  (cytosol)
   Genes: WP_089740177.1

85. L-xylulokinase (XYLK2), EC 2.7.1.53
   ATP + L-Xylulose → ADP + H+ + L-Xylulose 5-phosphate  (cytosol)

86. L-xylulose 5-phosphate 3-epimerase (X5PL3E), EC 5.1.3.22
   L-Xylulose 5-phosphate → L-Ribulose 5-phosphate  (cytosol)
   Genes: WP_089739306.1

87. Glycerol-3-phosphatase (G3PT), EC 3.1.3.21
   Glycerol 3-phosphate + H2O → Glycerol + Phosphate  (cytosol)
   Genes: WP_089739408.1 or WP_089739955.1 or WP_089740381.1

88. Glycerol kinase (GLYK), EC 2.7.1.30
   ATP + Glycerol → ADP + Glycerol 3-phosphate + H+  (cytosol)
   Genes: WP_089740155.1